Fatty acid biosynthesis in Pseudodonghicola xiamenensis

Class: Lipid metabolism. Proteins placed by automatic annotation (unreviewed entries).

Member: enoyl-[acyl-carrier-protein] reductase (NADH) (EC 1.3.1.9). Genes: fabI-3 (GCM10010961_10240, A0A8J3H6A4), GCM10010961_11140 (A0A8J3H6G1), fabI-2 (GCM10010961_16400, A0A8J3H7P6)
  a 2,3-saturated acyl-[ACP] + NAD(+) = a (2E)-enoyl-[ACP] + NADH + H(+) [RHEA:10240]
Member: beta-ketoacyl-[acyl-carrier-protein] synthase III (EC 2.3.1.180). Genes: fabH (GCM10010961_02880, A0A8J3H4N1)
  malonyl-[ACP] + acetyl-CoA + H(+) = 3-oxobutanoyl-[ACP] + CO2 + CoA [RHEA:12080]
Member: 3-hydroxyacyl-[acyl-carrier-protein] dehydratase (EC 4.2.1.59). Genes: fabA (GCM10010961_10220, A0A8J3H409)
  a (3R)-hydroxyacyl-[ACP] = a (2E)-enoyl-[ACP] + H2O [RHEA:13097]
Member: 3-oxoacyl-[acyl-carrier-protein] reductase (EC 1.1.1.100). Genes: fabG (GCM10010961_02160, A0A8J3MAU2)
  a (3R)-hydroxyacyl-[ACP] + NADP(+) = a 3-oxoacyl-[ACP] + NADPH + H(+) [RHEA:17397]
Member: beta-ketoacyl-[acyl-carrier-protein] synthase I (EC 2.3.1.41); beta-ketoacyl-[acyl-carrier-protein] synthase II (EC 2.3.1.179). Genes: fabF (GCM10010961_02200, A0A8J3H2X5)
  a fatty acyl-[ACP] + malonyl-[ACP] + H(+) = a 3-oxoacyl-[ACP] + holo-[ACP] + CO2 [RHEA:22836]
  (9Z)-hexadecenoyl-[ACP] + malonyl-[ACP] + H(+) = 3-oxo-(11Z)-octadecenoyl-[ACP] + holo-[ACP] + CO2 [RHEA:55040]
Other members. Genes: GCM10010961_20960 (A0A8J3H8P5), accB (GCM10010961_39470, A0A8J3H918), acpP (GCM10010961_02170, A0A8J3MBE1)
